MapMan bin: RNA biosynthesis > transcriptional regulation > AHL transcription factor superfamily
Species: Punica granatum
Database: MapMan bin assignment (PLAZA 5.0)
Identifier: 15.5.8
Parent bin: RNA biosynthesis > transcriptional regulation
Child terms with annotated genes: RNA biosynthesis > transcriptional regulation > AHL transcription factor superfamily > clade-A transcription factor (AHL) (14); RNA biosynthesis > transcriptional regulation > AHL transcription factor superfamily > clade-B transcription factor (AHL) (12)

RNA biosynthesis > transcriptional regulation > AHL transcription factor superfamily > clade-A transcription factor (AHL) (14):
- PGR004G1560
- PGR031G2842
- PGR031G2655
- PGR004G2740
- PGR142G0190
- PGR042G1355
- PGR142G3482
- PGR031G0227
- PGR119G1837
- PGR042G2643
- PGR083G2658
- PGR031G2949
- PGR042G1021
- PGR044G2235

RNA biosynthesis > transcriptional regulation > AHL transcription factor superfamily > clade-B transcription factor (AHL) (12):
PGR042G1254, PGR031G2922, PGR031G3142, PGR142G3083, PGR142G3579, PGR031G2044, PGR042G1574, PGR042G2647, PGR083G0904, PGR119G2443, PGR031G3968, PGR004G2483
